# Solute transport > channels > VIC superfamily > cyclic nucleotide-gated cation channel (CNGC)

Organism: Lonicera japonica
Source: MapMan bin assignment (PLAZA 5.0)

Genes assigned to this bin (17):
Lj4C115T18 Lj3A908T62 Lj8A161T40 Lj7C459G7 Lj9A451G94 Lj5A81G86 Lj9A729G38 Lj9C597T11 Lj7A747T79 Lj9C414G4 Lju41A7T37 Lj4A115T88 Lj9C717T9 Lj1A853T84 Lju41A33G83 Lj3C982T7 Lj2A1023T27

Identifier: 24.3.2.4
Parent bin: Solute transport > channels > VIC superfamily
